Alpha-ribazole biosynthesis in Deinococcus humi

Class: Nucleoside biosynthesis. Proteins placed by automatic annotation (unreviewed entries).

Sub-pathway: alpha-ribazole from 5,6-dimethylbenzimidazole
Step 1 of 2: nicotinate-nucleotide--dimethylbenzimidazole phosphoribosyltransferase (EC 2.4.2.21). Genes: cobT (HNQ08_001981, A0A7W8JVU3)
  5,6-dimethylbenzimidazole + nicotinate beta-D-ribonucleotide = alpha-ribazole 5'-phosphate + nicotinate + H(+) [RHEA:11196]
